Peptide metabolism in Anaerococcus jeddahensis DSM 100537
Subsystem of AGORA2 Anaerococcus jeddahensis DSM 100537, a genome-scale metabolic model of Anaerococcus jeddahensis DSM 100537, version 2.01. It holds 18 reactions and 2 genes.

- L-alanyl-L-aspartate + H2O <=> L-alanine + L-aspartate in the cytosol. Hydrolysis of L-alanyl-L-aspartate (EC 3.4.11.23), encoded by BN2087_RS05895 or BN2087_RS06775.
- L-alanyl-L-glutamine + H2O <=> L-alanine + L-glutamine in the cytosol. Hydrolysis of L-alanyl-L-glutamine (EC 3.4.11.23), encoded by BN2087_RS05895 or BN2087_RS06775.
- L-alanyl-L-glutamate + H2O <=> L-alanine + L-glutamate in the cytosol. Hydrolysis of L-alanyl-L-glutamate (EC 3.4.11.23), encoded by BN2087_RS05895 or BN2087_RS06775.
- L-alanylglycine + H2O <=> L-alanine + Glycine in the cytosol. Hydrolysis of L-alanylglycine (EC 3.4.11.23), encoded by BN2087_RS05895 or BN2087_RS06775.
- L-alanyl-L-histidine + H2O <=> L-alanine + L-histidine in the cytosol. Hydrolysis of L-alanyl-L-histidine (EC 3.4.11.23), encoded by BN2087_RS05895 or BN2087_RS06775.
- L-alanyl-L-leucine + H2O <=> L-alanine + L-leucine in the cytosol. Hydrolysis of L-alanyl-L-leucine (EC 3.4.11.23), encoded by BN2087_RS05895 or BN2087_RS06775.
- L-alanyl-L-threonine + H2O <=> L-alanine + L-threonine in the cytosol. Hydrolysis of L-alanyl-L-threonine (EC 3.4.11.23), encoded by BN2087_RS05895 or BN2087_RS06775.
- H2O + L-methionyl-L-alanine <=> L-alanine + L-methionine in the cytosol. Hydrolysis of L-methionyl-L-alanine (EC 3.4.11.23), encoded by BN2087_RS05895 or BN2087_RS06775.
- Glycyl-L-methionine + H2O <=> Glycine + L-methionine in the cytosol. Hydrolysis of Glycyl-L-methionine (EC 3.4.11.23), encoded by BN2087_RS05895 or BN2087_RS06775.
- Glycyl-L-asparagine + H2O <=> L-asparagine + Glycine in the cytosol. Hydrolysis of Glycyl-L-asparagine (EC 3.4.11.23), encoded by BN2087_RS05895 or BN2087_RS06775.
- Glycyl-L-aspartate + H2O <=> L-aspartate + Glycine in the cytosol. Hydrolysis of Glycyl-L-aspartate (EC 3.4.11.23), encoded by BN2087_RS05895 or BN2087_RS06775.
- Glycyl-L-glutamine + H2O <=> L-glutamine + Glycine in the cytosol. Hydrolysis of Glycyl-L-glutamine (EC 3.4.11.23), encoded by BN2087_RS05895 or BN2087_RS06775.
- Glycyl-L-glutamate + H2O <=> L-glutamate + Glycine in the cytosol. Hydrolysis of Glycyl-L-glutamate (EC 3.4.11.23), encoded by BN2087_RS05895 or BN2087_RS06775.
- Glycylleucine + H2O <=> Glycine + L-leucine in the cytosol. Hydrolysis of Glycylleucine (EC 3.4.11.2), encoded by BN2087_RS05895 or BN2087_RS06775.
- Glycylphenylalanine + H2O <=> Glycine + L-phenylalanine in the cytosol. Hydrolysis of Glycylphenylalanine (EC 3.4.11.2), encoded by BN2087_RS05895 or BN2087_RS06775.
- Glycylproline + H2O <=> Glycine + L-proline in the cytosol. Hydrolysis of Prolylglycine (EC 3.4.13.18), encoded by BN2087_RS05895 or BN2087_RS06775.
- Glycyl-L-tyrosine + H2O <=> Glycine + L-tyrosine in the cytosol. Hydrolysis of Glycyl-L-tyrosine (EC 3.4.11.23), encoded by BN2087_RS05895 or BN2087_RS06775.
- Gly-Cys + H2O => L-cysteine + Glycine in the cytosol. Gly-Cys aminopeptidase, encoded by BN2087_RS05895 or BN2087_RS06775.

Genes: BN2087_RS05895, BN2087_RS06775